One subsystem of Path2Models BMID000000142190, a genome-scale metabolic model of Mycosphaerella graminicola (strain CBS 115943 / IPO323): 24 reactions and 20 genes.
The model assigns no subsystems; reactions are grouped by the KEGG pathway of their KEGG reaction, so a group may be only a fragment of its pathway. Arrows are two-way because the pipeline did not curate directions.

1. alpha-D-Glucose 1-phosphate 1,6-phosphomutase, EC 5.4.2.10, 5.4.2.2, 5.4.2.5, 5.4.2.6, 5.4.2.8
   alpha-D-glucose 6-phosphate(2-) <=> alpha-D-glucose 1-phosphate(2-)  (intracellular)
   Genes: PGM or MYCGRDRAFT_86654

2. UTP:alpha-D-glucose-1-phosphate uridylyltransferase, EC 2.7.7.9
   H(+) + diphosphate(3-) + UDP-D-glucose(2-) <=> H(+) + UTP (3-) + alpha-D-glucose 1-phosphate(2-)  (intracellular)
   Genes: MYCGRDRAFT_64960

3. UDP-glucose:alpha-D-galactose-1-phosphate uridylyltransferase, EC 2.7.7.12
   alpha-D-galactose 1-phosphate(2-) + UDP-D-glucose(2-) <=> alpha-D-glucose 1-phosphate(2-) + UDP-alpha-D-galactose  (intracellular)
   Genes: MYCGRDRAFT_72281

4. UDP-glucose 4-epimerase, EC 5.1.3.2
   UDP-D-glucose(2-) <=> UDP-alpha-D-galactose  (intracellular)
   Genes: GALE

5. UTP:alpha-D-galactose-1-phosphate uridylyltransferase, EC 2.7.7.10
   H(+) + diphosphate(3-) + UDP-alpha-D-galactose <=> H(+) + UTP (3-) + alpha-D-galactose 1-phosphate(2-)  (intracellular)
   Genes: MYCGRDRAFT_72281

6. ATP:D-galactose 1-phosphotransferase, EC 2.7.1.6
   H(+) + alpha-D-galactose 1-phosphate(2-) + ADP <=> ATP + D-galactopyranose  (intracellular)
   Genes: MYCGRDRAFT_70015

7. R03634, EC 3.2.1.22
   raffinose + D-galactopyranose <=> stachyose + H2O  (intracellular)
   Genes: GHY

8. Stachyose fructohydrolase, EC 3.2.1.26
   stachyose + H2O <=> beta-D-fructofuranose + manninotriose  (intracellular)
   Genes: MgSUC1 or MYCGRDRAFT_41016 or MgSUC2.2 or MgSUC3

9. R05549, EC 3.2.1.22
   melibiose + D-galactopyranose <=> manninotriose + H2O  (intracellular)
   Genes: GHY

10. sucrose glucohydrolase, EC 3.2.1.10, 3.2.1.20, 3.2.1.26, 3.2.1.48
   sucrose + H2O <=> beta-D-fructofuranose + D-glucopyranose  (intracellular)
   Genes: MgAGL5 or MgAGL6 or MgAGL1 or MgAGL7

11. Raffinose fructohydrolase, EC 3.2.1.26
   H2O + raffinose <=> melibiose + beta-D-fructofuranose  (intracellular)
   Genes: MgSUC1 or MYCGRDRAFT_41016 or MgSUC2.2 or MgSUC3

12. melibiose galactohydrolase, EC 3.2.1.20, 3.2.1.22
   melibiose + H2O <=> D-glucopyranose + D-galactopyranose  (intracellular)
   Genes: GHY

13. Raffinose galactohydrolase, EC 3.2.1.22
   H2O + raffinose <=> sucrose + D-galactopyranose  (intracellular)
   Genes: GHY

14. Galactosylglycerol galactohydrolase, EC 3.2.1.22
   H2O + 3-beta-D-galactosyl-sn-glycerol <=> alditol + D-galactopyranose  (intracellular)
   Genes: GHY

15. Epimelibiose galactohydrolase, EC 3.2.1.22
   H2O + Epimelibiose <=> D-mannopyranose + D-galactopyranose  (intracellular)
   Genes: GHY

16. Melibiitol galactohydrolase, EC 3.2.1.22
   H2O + 1-O-β-D-glucopyranosyl-D-mannitol <=> D-glucitol + D-galactopyranose  (intracellular)
   Genes: GHY

17. 3-O-alpha-D-Galactosyl-1D-myo-inositol galactohydrolase, EC 3.2.1.22
   H2O + alpha-D-galactosyl-(1->3)-1D-myo-inositol <=> myo-inositol + D-galactopyranose  (intracellular)
   Genes: GHY

18. UTP:D-Tagatose 6-phosphate 1-phosphotransferase, EC 2.7.1.11
   2 H(+) + D-tagatose 1,6-bisphosphate + UDP <=> UTP (3-) + D-tagatofuranose 6-phosphate(2-)  (intracellular)
   Genes: PFK

19. ATP:D-tagatose-6-phosphate 1-phosphotransferase, EC 2.7.1.11, 2.7.1.144, 2.7.1.145, 2.7.1.56
   H(+) + D-tagatose 1,6-bisphosphate + ADP <=> ATP + D-tagatofuranose 6-phosphate(2-)  (intracellular)
   Genes: PFK

20. CTP:D-Tagatose 6-phosphate 1-phosphotransferase, EC 2.7.1.11
   2 H(+) + D-tagatose 1,6-bisphosphate + CDP <=> CTP(3-) + D-tagatofuranose 6-phosphate(2-)  (intracellular)
   Genes: PFK

21. ITP:D-Tagatose 6-phosphate 1-phosphotransferase, EC 2.7.1.11
   2 H(+) + D-tagatose 1,6-bisphosphate + IDP <=> ITP(3-) + D-tagatofuranose 6-phosphate(2-)  (intracellular)
   Genes: PFK

22. ATP:alpha-D-glucose 6-phosphotransferase, EC 2.7.1.1, 2.7.1.2
   H(+) + alpha-D-glucose 6-phosphate(2-) + ADP <=> ATP + alpha-D-glucose  (intracellular)
   Genes: HKX1 or HKX2 or GLK1

23. alpha-D-Glucose 6-phosphate phosphohydrolase, EC 3.1.3.9
   H2O + alpha-D-glucose 6-phosphate(2-) <=> phosphate + alpha-D-glucose  (intracellular)
   Genes: HKX1 or HKX2 or GLK1

24. D-Galactonate hydro-lyase, EC 4.2.1.6
   D-galactonate <=> 2-dehydro-3-deoxy-D-galactonate + H2O  (intracellular)
   Genes: MYCGRDRAFT_87695

Subsystem: Galactose metabolism